Glyoxylate and dicarboxylate metabolism - Chlamydia trachomatis A2497
KEGG pathway cra00630
Organism: Chlamydia trachomatis A2497 (Prokaryotes > Bacteria > Chlamydiota > Chlamydia)
Derived from the reference map by orthology, which does not show that the pathway is active here.
Class: Metabolism > Carbohydrate metabolism

## Reactions
- Glycine => L-Serine. 5,10-Methylenetetrahydrofolate + Glycine + H2O <=> Tetrahydrofolate + L-Serine (R00945, EC 2.1.2.1). Catalysed by glycine hydroxymethyltransferase: CTO_0472.
- Glycine => Ammonia. Glycine + Tetrahydrofolate + NAD+ <=> 5,10-Methylenetetrahydrofolate + Ammonia + CO2 + NADH + H+ (R01221, EC 1.4.1.27). Catalysed by dihydrolipoyl dehydrogenase: CTO_0607; glycine cleavage system H protein: CTO_0304.
- (S)-Malate <=> Oxaloacetate. (S)-Malate + NAD+ <=> Oxaloacetate + NADH + H+ (R00342, EC 1.1.1.37). Catalysed by malate dehydrogenase: CTO_0410.

## Compounds on the reference map, across all species
Oxygen; CO2; Ammonia; Pyruvate; Acetyl-CoA; L-Glutamate; 2-Oxoglutarate; Hydrogen peroxide; Acetate; Oxaloacetate; Glycine; Succinate; Glyoxylate; Formate; L-Glutamine; L-Serine; Succinyl-CoA; Propanoyl-CoA; Glycerone phosphate; Butanoyl-CoA; (S)-Malate; Citrate; Glycolate; Hydroxypyruvate; 3-Phospho-D-glycerate; Oxalate; D-Glycerate; Glycolaldehyde; Isocitrate; Oxalyl-CoA; Acetoacetyl-CoA; cis-Aconitate; meso-Tartaric acid; 2-Phospho-D-glycerate; (S)-Methylmalonyl-CoA; Formyl-CoA; Crotonoyl-CoA; Pentanoyl-CoA; (R,R)-Tartaric acid; Dihydroxyfumarate; 2-Phosphoglycolate; 4-Hydroxy-2-oxoglutarate; 2-Hydroxy-3-oxopropanoate; D-Ribulose 1,5-bisphosphate; (R)-Methylmalonyl-CoA; Ethylene glycol; Mesaconate; 3-Ethylmalate; 3-Oxalomalate; 3-Propylmalate; Formyl phosphate; 2-Hydroxy-3-oxoadipate; 2-Hydroxy-3-oxosuccinate; trans-2,3-Epoxysuccinate; (R)-3-Hydroxybutanoyl-CoA; L-threo-3-Methylaspartate; L-Malyl-CoA; L-erythro-3-Methylmalyl-CoA; 2-Methylfumaryl-CoA; N-Formylderivatives; (2S)-Ethylmalonyl-CoA; (2S)-Methylsuccinyl-CoA; (2R)-Ethylmalonyl-CoA; D-Ribulose 1-phosphate

## Related pathways
- Glycolysis / Gluconeogenesis; Citrate cycle (TCA cycle); Pentose phosphate pathway; Purine metabolism; Alanine, aspartate and glutamate metabolism; Glycine, serine and threonine metabolism; Pyruvate metabolism; Carbon fixation by Calvin cycle
